One subsystem of Gut microbiome atlas model msp_0888, a genome-scale metabolic model of unclassified Muribaculaceae (metagenomic species pangenome msp_0888): 8 reactions.
The model file names no subsystems; reactions are grouped by the subsystem or pathway that their identifiers have in BiGG, VMH, KEGG or MetaCyc, so a group may be only a fragment of its pathway.

reaction | equation | compartment | EC | gene rule | PMID
3-Carboxy-3-hydroxy-4-methylpentanoate 3-methyl-2-oxobutanoate-lyase | H2O + Acetyl-CoA + 3-Methyl-2-oxobutanoate -> CoA + H+ + 2-Isopropylmalate | cytosol | 2.3.3.13, 4.1.3.12 | - | -
2-Isopropylmalate hydro-lyase | 2-Isopropylmalate <-> H2O + 2-Isopropylmaleate | cytosol | 4.2.1.33 | - | -
3-Isopropylmalate hydro-lyase | 3-Isopropylmalate <-> H2O + 2-Isopropylmaleate | cytosol | 4.2.1.33 | - | -
(R)-2-Methylmalate hydro-lyase | D-Citramalate <-> H2O + Citraconate | cytosol | 4.2.1.35 | - | -
rxn02751 | H2O + Citraconate <-> D-erythro-3-Methylmalate | cytosol | - | - | -
(R)-2,3-Dihydroxy-3-methylbutanoate:NADP+ oxidoreductase | NADPH + H+ + 2-Oxo-3-hydroxyisovalerate -> NADP + 2,3-Dihydroxy-isovalerate | cytosol | 1.1.1.86 | - | -
(S)-2-Aceto-2-hydroxybutanoate:NADP+ oxidoreductase (isomerizing) | 2-Aceto-2-hydroxybutanoate <-> (R)-3-Hydroxy-3-methyl-2-oxopentanoate | cytosol | 1.1.1.86, 5.4.99.3 | - | -
(R)-2,3-Dihydroxy-3-methylpentanoate:NADP+ oxidoreductase | NADPH + H+ + (R)-3-Hydroxy-3-methyl-2-oxopentanoate -> NADP + 2,3-Dihydroxy-3-methylvalerate | cytosol | 1.1.1.86 | - | -

Subsystem: Valine, leucine and isoleucine biosynthesis